Organism: Medicago truncatula
Source: MtruncatulaCyc table of 20230103 (computationally predicted pathway/genome database)

Reactions in order:
1. ethanol + NAD+ <=> acetaldehyde + NADH + H+ (EC 1.1.1.1)
   no enzyme is linked to this step in the database

The pathway described above is: acetaldehyde biosynthesis I

Identifier: PWY-6333
Synonyms: anoxic acetaldehyde biosynthesis; flooding related acetaldehyde biosynthesis
Pathway class: Acetaldehyde Biosynthesis
Linked pathways: pyruvate -> glycolysis I (from glucose 6-phosphate)
Evidence in the reference record: experimental
References: PMID 12857811

Summary (from the reference record of this pathway):
Acetaldehyde is one of the products that are released by plants into the atmosphere. This compound is reactive and of immense interest to atmospheric chemists, who are not able to account for large amounts of biogenic acetaldehyde [PMID 19538397]. This pathway describes the biosynthesis of acetaldehyde under flooding conditions. Under these conditions acetaldehyde is primarily emmited from the roots. One source of acetaldehyde is ethanol, which is produced under anoxic conditions. The ethanol is reduced to acetaldehyde by alcohol dehydrogenase enzymes. Another source for acetaldehyde is pyruvate. The roots use glycosis as the main source of ATP under flooding, resulting in pyruvate formation. The pyruvate is decarboxylated by the pyruvate decarboxylase (PDC) to form acetaldehyde. Pyruvic decarboxylase (PDC) is essential for the survival of plants under anaerobic conditions [PMID 8806407]. Sequence comparison of cis-regulating signals of acetaldehyde dehydrogenase (adh) from different species such as Nicotiana tabacum, Pisum sativum and Zea mays showed that a short stretch of the promoter region may be involved in the anaerobic regulation of plant adh genes [PMID 3309331].
